Organism: Thamnocephalis sphaerospora. Proteins placed by automatic annotation (unreviewed entries).

Sub-pathway: 2-hydroxy-3-oxobutyl phosphate from D-ribulose 5-phosphate
Step 1 of 1: 3,4-dihydroxy-2-butanone-4-phosphate synthase (EC 4.1.99.12). Genes: THASP1DRAFT_19924 (A0A4P9XHZ4)
  D-ribulose 5-phosphate = (2S)-2-hydroxy-3-oxobutyl phosphate + formate + H(+) [RHEA:18457]

Sub-pathway: riboflavin from 2-hydroxy-3-oxobutyl phosphate and 5-amino-6-(D-ribitylamino)uracil
Step 1 of 2: 6,7-dimethyl-8-ribityllumazine synthase (EC 2.5.1.78). Genes: THASP1DRAFT_12612 (A0A4P9XWC5)
  (2S)-2-hydroxy-3-oxobutyl phosphate + 5-amino-6-(D-ribitylamino)uracil = 6,7-dimethyl-8-(1-D-ribityl)lumazine + phosphate + 2 H2O + H(+) [RHEA:26152]

Pathway: riboflavin biosynthesis (cofactor biosynthesis) in Thamnocephalis sphaerospora.
